Organism: Galdieria sulphuraria
Source: MapMan bin assignment (Mercator4 X4, Ensembl Plants 39)

Genes assigned to this bin (1):
- Gasu_48810 (isocitrate dehydrogenase (NAD+))

MapMan bin: Cellular respiration > tricarboxylic acid cycle > isocitrate dehydrogenase dimer > regulatory component
Identifier: 2.3.3.2
Parent bin: Cellular respiration > tricarboxylic acid cycle > isocitrate dehydrogenase dimer
